# Lipid metabolism > lipid A biosynthesis > tetra-acyl-disaccharide kinase (LpxK)

Organism: Lolium perenne
Source: MapMan bin assignment (PLAZA 5.0)

Genes assigned to this bin (1):
- V3.Lp_chr2_0G13538

Identifier: 5.6.5
Parent bin: Lipid metabolism > lipid A biosynthesis
